# Aminoacyl-tRNA biosynthesis - Oculina patagonica
KEGG pathway opg00970
Organism: Oculina patagonica
Projected from a reference pathway through KEGG orthologs, so not all of it need apply to this organism.
Only part of this genome's gene assignments is listed here.
Class: Genetic Information Processing > Translation

## Reactions
  L-Asparagine => L-Asparaginyl-tRNA(Asn). ATP + L-Asparagine + tRNA(Asn) <=> AMP + Diphosphate + L-Asparaginyl-tRNA(Asn) (R03648, EC 6.1.1.22). Catalysed by asparaginyl-tRNA synthetase: LOC144659944 (144659944).
  L-Glutamine => Glutaminyl-tRNA. ATP + L-Glutamine + tRNA(Gln) <=> AMP + Diphosphate + Glutaminyl-tRNA (R03652, EC 6.1.1.18). Catalysed by glutaminyl-tRNA synthetase: LOC144629003 (144629003).
  O-Phosphoseryl-tRNA(Sec) => L-Selenocysteinyl-tRNA(Sec). O-Phosphoseryl-tRNA(Sec) + Selenophosphoric acid + H2O <=> L-Selenocysteinyl-tRNA(Sec) + 2 Orthophosphate (R08224, EC 2.9.1.2). Catalysed by O-phospho-L-seryl-tRNASec:L-selenocysteinyl-tRNA synthase: LOC144643316 (144643316).

## Other genes on the map
  Trnah-gug (144634154): tRNA His [K14226]
  Trnah-gug (144645002): tRNA His [K14226]
  Trnah-gug (144645004): tRNA His [K14226]
  Trnah-gug (144645005): tRNA His [K14226]
  Trnah-gug (144645006): tRNA His [K14226]
  Trnah-gug (144645007): tRNA His [K14226]
  Trnah-gug (144645016): tRNA His [K14226]
  Trnah-gug (144645017): tRNA His [K14226]
  Trnah-gug (144645060): tRNA His [K14226]
  Trnah-gug (144645061): tRNA His [K14226]
  Trnah-gug (144645063): tRNA His [K14226]
  Trnah-gug (144645064): tRNA His [K14226]
  Trnah-gug (144659063): tRNA His [K14226]
  Trnah-gug (144659065): tRNA His [K14226]
  Trnah-gug (144659084): tRNA His [K14226]
  Trnan-guu (144659104): tRNA His [K14226]
